Organism: Zea mays
Source: MapMan bin assignment (PLAZA 5.0)

Genes assigned to this bin (1):
- LOC103634474 (photosynthetic NDH subunit of lumenal location 1, chloroplastic)

MapMan bin: Photosynthesis > photophosphorylation > chlororespiration > NADH dehydrogenase-like (NDH) complex > lumen subcomplex L > component PnsL1
Identifier: 1.1.8.1.4.1
Parent bin: Photosynthesis > photophosphorylation > chlororespiration > NADH dehydrogenase-like (NDH) complex > lumen subcomplex L
